Ribosome 30S subunit in Pyruvatibacter mobilis CGMCC 1.15125

Genome GCF_012848855.1 (Alphaproteobacteria); 20 of 21 orthologous groups present.

- RpsA, Ribosomal protein S1 (COG0539): HG718_RS12080 (WP_027842960.1, 569 aa)
- RpsC, Ribosomal protein S3 (COG0092): HG718_RS05100 (WP_160587622.1, 240 aa)
- RpsD, Ribosomal protein S4 or related protein (COG0522): HG718_RS04145 (WP_027839858.1, 205 aa)
- RpsE, Ribosomal protein S5 (COG0098): HG718_RS05155 (WP_027837638.1, 194 aa)
- RpsF, Ribosomal protein S6 (COG0360): HG718_RS08285 (WP_160587478.1, 165 aa)
- RpsG, Ribosomal protein S7 (COG0049): HG718_RS05050 (WP_027844212.1, 156 aa)
- RpsH, Ribosomal protein S8 (COG0096): HG718_RS05140 (WP_027837635.1, 132 aa)
- RpsI, Ribosomal protein S9 (COG0103): HG718_RS06035 (WP_160587747.1, 168 aa)
- RpsJ, Ribosomal protein S10 (COG0051): HG718_RS05065 (WP_027837620.1, 102 aa)
- RpsK, Ribosomal protein S11 (COG0100): HG718_RS05185 (WP_027837644.1, 129 aa)
- RpsL, Ribosomal protein S12 (COG0048): HG718_RS05045 (WP_027844213.1, 123 aa)
- RpsM, Ribosomal protein S13 (COG0099): HG718_RS05180 (WP_027837643.1, 122 aa)
- RpsN, Ribosomal protein S14 (COG0199): HG718_RS05135 (WP_027837634.1, 101 aa)
- RpsO, Ribosomal protein S15P/S13E (COG0184): HG718_RS13105 (WP_160587073.1, 89 aa)
- RpsP, Ribosomal protein S16 (COG0228): HG718_RS14690 (WP_027839607.1, 142 aa)
- RpsQ, Ribosomal protein S17 (COG0186): HG718_RS05115 (WP_027837630.1, 79 aa)
- RpsR, Ribosomal protein S18 (COG0238): HG718_RS08290 (WP_027840092.1, 82 aa)
- RpsS, Ribosomal protein S19 (COG0185): HG718_RS05090 (WP_027837625.1, 92 aa)
- RpsT, Ribosomal protein S20 (COG0268): HG718_RS12965 (WP_027838315.1, 89 aa)
- RpsU, Ribosomal protein S21 (COG0828): HG718_RS01810 (WP_027840983.1, 75 aa)
Not found in this genome: RpsB (COG0052)
